Organism: Homo sapiens

Components:
IQCC (IQ domain-containing protein C, UniProt Q4KMZ1)
CCHCR1 (Coiled-coil alpha-helical rod protein 1, UniProt Q8TD31)

hu.MAP: huMAP3_00963.1
Evidence: machine learning method evidence used in automatic assertion (ECO:0008004)

Complex: Predicted complex CCHCR1-IQCC
Complex Portal accession: CPX-25385